# Cytochrome P450

Organism: Drosophila melanogaster
Cofactors: Heme

## Subunits
Cyp303a1, isoform B (Cyp303a1, UniProt X2JA13), EC 1.14.-.-
Probable cytochrome P450 6a14 (Cyp6a14, UniProt Q9V4U7), EC 1.14.-.-. May be involved in the metabolism of insect hormones and in the breakdown of synthetic insecticides.
Probable cytochrome P450 9f2 (Cyp9f2, UniProt Q9VG82), EC 1.14.-.-. May be involved in the metabolism of insect hormones and in the breakdown of synthetic insecticides.

## Reactions catalysed
all-trans-Retinoic acid => all-trans-5,6-Epoxyretinoic acid